Protein modification > glycosylation > N-linked glycosylation > dolichol-phosphate-linked oligosaccharide precursor assembly > ALG13-ALG14 UDP-N-acetylglucosamine transferase heterodimer > catalytic component ALG13
Triticum turgidum, MapMan bin assignment (PLAZA 5.0)

Identifier: 18.1.1.4.2.1
Parent bin: Protein modification > glycosylation > N-linked glycosylation > dolichol-phosphate-linked oligosaccharide precursor assembly > ALG13-ALG14 UDP-N-acetylglucosamine transferase heterodimer

Genes assigned to this bin (4):
TRITD2Av1G159060, TRITD2Bv1G134120, TRITD4Av1G004370, TRITD4Bv1G170050
